Photosynthesis > calvin cycle > ribulose-1,5-bisphosphat carboxylase/oxygenase (RuBisCo) activity > RuBisCo assembly > CPN60 chaperonin heterodimer > subunit beta
Phyllostachys edulis, MapMan bin assignment (PLAZA 5.0)

Identifier: 1.2.1.2.1.2
Parent bin: Photosynthesis > calvin cycle > ribulose-1,5-bisphosphat carboxylase/oxygenase (RuBisCo) activity > RuBisCo assembly > CPN60 chaperonin heterodimer

Genes assigned to this bin (5):
PH02Gene29042, PH02Gene05165, PH02Gene31340, PH02Gene38464, PH02Gene17123
